Inositol phosphate metabolism in Arcobacter thermotolerans D2610
Subsystem of 1032071.3 (emmamglass/PATHGENN), a genome-scale metabolic model of Arcobacter thermotolerans D2610. It holds 6 reactions and 4 genes.
The model file names no subsystems; reactions are grouped by the subsystem or pathway that their identifiers have in BiGG, VMH, KEGG or MetaCyc, so a group may be only a fragment of its pathway.
Gene identifiers with a prefix, such as acre:ACRYA_1526, appear to be sequence matches in KEGG and can belong to other species.

reaction | equation | compartment | EC | gene rule | PMID
rxn28169_c: 1D-myo-Inositol 4-phosphate phosphohydrolase | Inositol 4-phosphate + H2O -> Phosphate + L-Inositol | cytosol | 3.1.3.25 | acre:ACRYA_1526 or acre:ACRYA_0525 | -
rxn06046_c: CDPdiacylglycerol:myo-inositol 3-phosphatidyltransferase | L-Inositol + CDP-diacylglycerol <-> 1-Phosphatidyl-myo-inositol + CMP + H+ | cytosol | 2.7.8.11 | - | -
rxn06362_c: 1-Phosphatidyl-D-myo-inositol inositolphosphohydrolase | H2O + 1-Phosphatidyl-myo-inositol <-> H+ + Inositol 1-phosphate + 1,2-Diacyl-sn-glycerol | cytosol | 3.1.4.3, 4.6.1.13 | - | -
rxn30897_c: 1D-myo-Inositol 1-phosphate phosphohydrolase | Inositol 1-phosphate + H2O -> L-Inositol + Phosphate | cytosol | 3.1.3.25 | acre:ACRYA_1526 or acre:ACRYA_0525 | -
rxn16798_c: D-Chiro-Inositol:Nad+ Oxidoreductase | (+)-chiro-inositol + NAD <-> (2R,3R,4S,5S,6R)-2,3,4,5,6-pentahydroxycyclohexanone + NADH + H+ | cytosol | 1.1.1.18, 1.1.1.369 | tta:Theth_1086 | -
rxn16800_c: Scyllo-Inositol:Nad+ Oxidoreductase | scyllo-Inositol + NAD <-> NADH + H+ + 2-Inosose | cytosol | 1.1.1.-, 1.1.1.370 | gst:HW35_12510 | -